# Vitamin digestion and absorption - Galdieria sulphuraria
KEGG pathway gsl04977
Organism: Galdieria sulphuraria (Eukaryotes > Plants > Red algae > Bangiophyceae)
The steps and any description are KEGG's general ones. This genome's genes are matched to them by orthology.
Class: Organismal Systems > Digestive system

## Genes
Gasu_29430: ABC transporter, ATP-binding & transmembrane domain [K05678; EC 7.6.2.8]
Gasu_05950: ABC transporter, multidrug-resistance, ATP-binding & transmembrane domain [K05665; EC 7.6.2.3]
Gasu_60500: ABC transporter, multidrug-resistance, ATP-binding & transmembrane domain [K05665; EC 7.6.2.3]
